# MELO3C011164 targets

Organism: Cucumis melo
Source: PlantRegMap
Method: promoter scan with the factor's binding motif, no further support

Genes with the motif in their promoter (240):
MELO3C017064 MELO3C016820 MELO3C014367 MELO3C025504 MELO3C000574 MELO3C015067 MELO3C002452 MELO3C025417 MELO3C023769 MELO3C002583 MELO3C009815 MELO3C008816 MELO3C013969 MELO3C026846 MELO3C024624 MELO3C009509 MELO3C002985 MELO3C017149 MELO3C025815 MELO3C003732 MELO3C012758 MELO3C019889 MELO3C016415 MELO3C013061 MELO3C020419
MELO3C026442 MELO3C003635 MELO3C014251 MELO3C012871 MELO3C011654 MELO3C000620 MELO3C003957 MELO3C002978 MELO3C017773 MELO3C023159 MELO3C015820 MELO3C025419 MELO3C022595 MELO3C020982 MELO3C026600 MELO3C008966 MELO3C007328 MELO3C016819 MELO3C023510 MELO3C018910 MELO3C019876 MELO3C013559 MELO3C009980 MELO3C016504 MELO3C006159
MELO3C005040 MELO3C018464 MELO3C015894 MELO3C004892 MELO3C010795 MELO3C016589 MELO3C008137 MELO3C007684 MELO3C010145 MELO3C005470 MELO3C003125 MELO3C003151 MELO3C016538 MELO3C000443 MELO3C011351 MELO3C026498 MELO3C024125 MELO3C011489 MELO3C025127 MELO3C010081 MELO3C003735 MELO3C013435 MELO3C006077 MELO3C003078 MELO3C009613
MELO3C005989 MELO3C020839 MELO3C018675 MELO3C015970 MELO3C007927 MELO3C004372 MELO3C017063 MELO3C013782 MELO3C019701 MELO3C022926 MELO3C026475 MELO3C018099 MELO3C008669 MELO3C003960 MELO3C002665 MELO3C026727 MELO3C027086 MELO3C026835 MELO3C004484 MELO3C018497 MELO3C020035 MELO3C018172 MELO3C009745 MELO3C024842 MELO3C007540
MELO3C024209 MELO3C007329 MELO3C018345 MELO3C022398 MELO3C005310 MELO3C006852 MELO3C001485 MELO3C014200 MELO3C022787 MELO3C017994 MELO3C008363 MELO3C020252 MELO3C004340 MELO3C010053 MELO3C020132 MELO3C011280 MELO3C002880 MELO3C017636 MELO3C006721 MELO3C015511 MELO3C021407 MELO3C011651 MELO3C017306 MELO3C027210 MELO3C015556
MELO3C025670 MELO3C014410 MELO3C012256 MELO3C014041 MELO3C018084 MELO3C002963 MELO3C006133 MELO3C021883 MELO3C012946 MELO3C010116 MELO3C011347 MELO3C015075 MELO3C025874 MELO3C014162 MELO3C026534 MELO3C010525 MELO3C014953 MELO3C001002 MELO3C021376 MELO3C015699 MELO3C005349 MELO3C023747 MELO3C012381 MELO3C025082 MELO3C015160
MELO3C008684 MELO3C005143 MELO3C025973 MELO3C003789 MELO3C021847 MELO3C010293 MELO3C019033 MELO3C004114 MELO3C009168 MELO3C020199 MELO3C005595 MELO3C006307 MELO3C002154 MELO3C000961 MELO3C012584 MELO3C011617 MELO3C006170 MELO3C022608 MELO3C008499 MELO3C014583 MELO3C003903 MELO3C017364 MELO3C008513 MELO3C009572 MELO3C020453
MELO3C017274 MELO3C024132 MELO3C014803 MELO3C010890 MELO3C014320 MELO3C025653 MELO3C012783 MELO3C009026 MELO3C009156 MELO3C020399 MELO3C023312 MELO3C025953 MELO3C014368 MELO3C001326 MELO3C012705 MELO3C004286 MELO3C017072 MELO3C018998 MELO3C025505 MELO3C009535 MELO3C007217 MELO3C003685 MELO3C023102 MELO3C004051 MELO3C027020
MELO3C022666 MELO3C022904 MELO3C023948 MELO3C007255 MELO3C001367 MELO3C012546 MELO3C016262 MELO3C019341 MELO3C023870 MELO3C024748 MELO3C010680 MELO3C009534 MELO3C000344 MELO3C020078 MELO3C009440 MELO3C019261 MELO3C021715 MELO3C023132 MELO3C026538 MELO3C016036 MELO3C009210 MELO3C016225 MELO3C005425 MELO3C014259 MELO3C007317
MELO3C012779 MELO3C000018 MELO3C021459 MELO3C026705 MELO3C010767 MELO3C004486 MELO3C006535 MELO3C006464 MELO3C025923 MELO3C002555 MELO3C012905 MELO3C001291 MELO3C008621 MELO3C001512 MELO3C024329
